# Aspergillus bertholletius IBT 29228 v1.0 (Aspber1)

Carbohydrate-active enzymes of this genome, by CAZy family (JGI protein ids).
Taxonomy ID: 1226010
Lineage: cellular organisms; Eukaryota; Opisthokonta; Fungi; Dikarya; Ascomycota; saccharomyceta; Pezizomycotina; leotiomyceta; Eurotiomycetes; Eurotiomycetidae; Eurotiales; Aspergillaceae; Aspergillus; Aspergillus subgen. Circumdati
PMID: 32107379
Glycoside Hydrolases (GH) in 296 proteins; GlycosylTransferases (GT) in 128 proteins; Polysaccharide Lyases (PL) in 20 proteins; Carbohydrate Esterases (CE) in 24 proteins; Auxiliary Activitys (AA) in 71 proteins; Carbohydrate-Binding Modules (CBM) in 51 proteins

GH1
  303860
  265331
  266660
GH2
  287251
  95947
  128421
  300046
  284520
  282001
  300250
GH3
  266155
  286086
  251986
  294759
  199301
  287440
  282497
  285343
  295713
  259636
  208564
  297881
  302899
  296406
  257413
  294443
  300017
  162177
  81114
  281062
  303578
GH5
  280702
  290653
  305453
  277215
  180448
  302186
  139303
  277780
  140720
  135785
  298383
  282816
  287205
  22342
  286862
GH5+CBM1
  299071
GH6
  301426
GH7
  20086
  182061
  61128
GH10
  288593
  280598
GH11
  220619
  298159
GH12
  260065
  290356
  278389
  277412
GH13
  303079
  279379
  259911
  303548
  299416
  285488
  15439
  253600
  272966
  303120
  301267
GH13+GH133
  256077
GH13+GT5
  257523
  5103
  304829
GH15
  297042
  274663
GH15+CBM20
  263398
GH16
  293856
  299536
  281291
  263758
  304378
  15346
  54911
  62509
  258215
  114304
  304915
  100818
GH17
  219262
  253936
  285472
  157786
GH18
  290817
  281350
  285866
  288247
  281418
  288283
  298528
  120177
  253336
  98475
  96151
  265633
GH18+CBM18+GH18
  220271
GH18+CBM19
  293461
GH20
  278963
  254097
GH20+CE16
  277506
GH24
  290428
  283221
GH25
  278864
GH26
  278415
GH27
  277009
GH27+CBM13
  305285
GH27+CBMnc
  301973
GH28
  101727
  252752
  304931
  8590
  180670
  305514
  278509
  283038
  293074
  304177
  103541
  224281
  299450
  32030
  294920
GH28+CBM48+GH13
  282303
GH31
  271743
  8430
  301155
  290506
  254867
  14148
  116866
  278685
  304617
  290092
GH32
  303549
  292751
  64143
  284932
  155251
GH33
  305292
  55340
GH35
  190031
  285244
  255665
  227684
  31338
  303155
GH36
  300483
  270908
  195902
GH37
  258959
GH38
  209167
GH43
  279004
  288436
  192686
  300638
  305201
  299992
  283962
  278253
  278487
  295770
  150893
  289382
  299933
  277880
GH43+CBM35
  262463
  282223
GH43+CBM91
  294535
  301939
  299680
GH43+CBMnc
  154044
GH47
  142794
  291091
  282313
  293156
  258262
  301546
GH51
  292958
  267607
  290978
  262295
GH53
  23865
GH54+CBM42
  301496
  303189
GH55
  180465
  294962
  303764
GH55+CBM50
  289520
  292563
GH62
  277984
GH63
  83024
GH65+CBMnc
  293493
GH67
  299507
GH71
  303923
  292519
  283888
  285859
  259146
GH71+CBM24+CBM24
  301172
  282976
GH72
  303377
  268715
  110965
GH72+CBM43
  274432
  302363
  267814
  295079
  157703
GH75
  262995
  289195
  294385
  299522
GH76
  99
  5960
  269776
  257498
  263365
  299503
  277065
  208278
  302381
GH76+AA3
  282966
GH78
  199901
  22815
  96293
  297305
  299293
  232185
  291742
  123562
GH79
  303191
  100337
  276305
GH81
  52732
GH88
  300849
  305229
GH89
  290448
GH92
  303754
  290774
  282756
  253673
  282305
GH93
  292202
  260362
  268505
GH93+CBMnc
  296501
GH95
  304262
  303066
GH105
  292043
  283835
  9235
  301413
GH114
  271846
GH125
  266960
GH127
  282262
GH128
  91006
GH131
  300687
  283351
GH132
  283684
  281007
GH134
  285137
  278037
  297427
GH135
  299229
  65860
  304850
GH136
  288216
GH140
  299682
GH142
  19731
GH154
  295388
  305236
GHnc
  107351
  304557
  243753
  265691
  270488
  275386
GT1
  300462
  263168
  275996
  263169
  281087
  30594
  298431
  248150
  301023
  257410
  305613
  120716
  291135
GT2
  260408
  261595
  289069
  286351
  304910
  262112
  292503
  228989
  27335
  303520
  112558
  253115
  294120
  46721
  85157
  235550
  287083
GT3
  157039
GT4
  51076
  288074
  303583
  268631
  112303
  162810
  256373
GT8
  211722
  80959
GT15
  52250
  258728
  264685
GT20
  268067
  6077
  260548
  152034
  260546
  262003
GT21
  270424
GT22
  283677
  254319
  297374
  287405
GT24
  271812
GT31
  257616
  301219
  158390
  257556
  295638
GT32
  284182
  253586
  109176
  268009
  108410
  150787
  75203
  295877
  40977
  290199
GT33
  15811
GT34
  269353
  292273
GT35
  257225
GT39
  291540
  180283
  304136
GT41
  144521
GT48
  291087
GT50
  270557
GT57
  266977
  261424
GT58
  273706
GT59
  274166
GT61
  301216
GT62
  280051
  279796
  296950
GT66
  297921
GT69
  282221
  275736
  282924
GT71
  282932
  255658
  276582
  121747
  253065
  305104
  302864
GT76
  273174
  255515
GT90
  298630
  72479
  230528
  304249
GT90+GT8
  277222
GTnc
  263274
  289534
  300665
  255335
  285835
  220362
  296280
  1708
  261594
  303758
  290472
  260719
  79894
  273767
  278779
  177004
  302338
  256115
PL1
  293922
  279565
  278137
  292226
  330
  100704
  296416
  281729
  54613
  294387
PL3
  286802
  248067
  302127
PL4
  297889
  298329
PL7
  301035
PL9
  302053
PL20
  255322
PL26
  48735
  305861
CE1
  277362
  275422
CE4
  183116
  279654
CE5
  302322
  95767
  293952
  4929
  278383
CE8
  261411
  303156
  253532
  293075
CE9
  266162
CE12
  9211
  286217
  289330
CE16
  280701
CEnc
  288931
  171557
  285709
AA1
  274014
  119769
  302717
  281413
  305223
  278501
  285000
  278785
  298424
  254733
  302968
  276359
  300281
AA2
  176324
  61637
AA3
  292260
  115478
  285071
  299205
  302172
  297085
  305187
  300753
  302072
  296469
  246087
  285850
  286571
  261392
  277670
  264810
  282091
  287830
  300542
  281186
  274571
  101784
  305853
  239913
  283242
  289361
  286708
  294329
  288083
AA4
  288676
AA6
  275504
AA7
  54796
  283220
  199923
AA8
  277089
AA8+AA3
  154954
  293039
AA9
  280636
  280893
  95792
  196690
  303826
  255936
  300793
AA9+CBM1
  269071
AA11
  301892
  303619
  263030
  290040
AA13
  303554
AA16
  13223
CBM1+GH5
  81430
CBM13
  284332
  298709
CBM18+CBM18+GH18
  286152
CBM18+CE4+CBM18
  293598
CBM18+GH16
  239299
CBM18+GH18
  295304
  287869
CBM21
  17965
CBM32+AA5
  299740
  305771
CBM48
  294564
  121906
CBM50
  302913
CBM50+CBM50
  282675
  274079
CBM50+CBM50+CBM18+GH18
  106635
  288739
CBM50+CBM50+CBM50
  281995
  295302
CBM63
  84780
CBM87+CE18
  271842